# Galactose metabolism - Halalkaliarchaeum sp. AArc-CO
KEGG pathway haaa00052
Organism: Halalkaliarchaeum sp. AArc-CO (Prokaryotes > Archaea > Methanobacteriota > Halalkaliarchaeum)
Projected from a reference pathway through KEGG orthologs, so not all of it need apply to this organism.
Class: Metabolism > Carbohydrate metabolism

Reactions
  UDP-alpha-D-galactose <=> UDP-glucose. UDP-glucose <=> UDP-alpha-D-galactose (R00291, EC 5.1.3.2). Catalysed by UDP-glucose 4-epimerase: wcaG6 (AArcCO_1214), wcaG7 (AArcCO_1645).
  D-Galactonate => 2-Dehydro-3-deoxy-D-galactonate. D-Galactonate <=> 2-Dehydro-3-deoxy-D-galactonate + H2O (R03033, EC 4.2.1.140). Catalysed by gluconate/galactonate dehydratase: rspA2 (AArcCO_0893).
  2-Dehydro-3-deoxy-6-phospho-D-galactonate => D-Glyceraldehyde 3-phosphate. 2-Dehydro-3-deoxy-6-phospho-D-galactonate <=> Pyruvate + D-Glyceraldehyde 3-phosphate (R01064, EC 4.1.2.55). Catalysed by 2-dehydro-3-deoxy-phosphogluconate/2-dehydro-3-deoxy-6-phosphogalactonate aldolase: eda (AArcCO_0782).
  alpha-D-Glucose <=> alpha-D-Glucose 6-phosphate. ATP + alpha-D-Glucose <=> ADP + alpha-D-Glucose 6-phosphate (R01786, EC 2.7.1.2). Catalysed by glucokinase: nagC (AArcCO_3014).
  Sucrose => D-Glucose + D-Fructose. Sucrose + H2O <=> D-Fructose + D-Glucose (R00801, EC 3.2.1.26). Catalysed by beta-fructofuranosidase: sacC (AArcCO_0992).
  Raffinose => Melibiose. Raffinose + H2O <=> Melibiose + D-Fructose (R02410, EC 3.2.1.26). Catalysed by beta-fructofuranosidase: sacC.
  Stachyose => D-Gal alpha 1->6D-Gal alpha 1->6D-Glucose. Stachyose + H2O <=> D-Gal alpha 1->6D-Gal alpha 1->6D-Glucose + D-Fructose (R03635, EC 3.2.1.26). Catalysed by beta-fructofuranosidase: sacC.
  D-Glucose 1-phosphate <=> alpha-D-Glucose 6-phosphate (R00959, EC 5.4.2.2). Catalysed by phosphomannomutase / phosphoglucomutase: manB4 (AArcCO_1950).

Other genes on the map
  rbsK (AArcCO_0152): Sugar kinase, ribokinase family [K28886; EC 2.7.1.178, 2.7.1.58]
  rbsK4 (AArcCO_1659): Sugar kinase, ribokinase family [K28886; EC 2.7.1.178, 2.7.1.58]
